Histidine metabolism - Caproicibacter fermentans
KEGG pathway cfem00340
Organism: Caproicibacter fermentans (Prokaryotes > Bacteria > Clostridia > Caproicibacter)
Projected from a reference pathway through KEGG orthologs, so not all of it need apply to this organism.
Class: Metabolism > Amino acid metabolism

[Histidine biosynthesis, PRPP => histidine (module M00026, complete in this genome)]
1) 5-Phospho-alpha-D-ribose 1-diphosphate <=> 1-(5-Phospho-D-ribosyl)-ATP. 1-(5-Phospho-D-ribosyl)-ATP + Diphosphate <=> ATP + 5-Phospho-alpha-D-ribose 1-diphosphate (R01071, EC 2.4.2.17). Catalysed by ATP phosphoribosyltransferase: HCR03_02245; ATP phosphoribosyltransferase regulatory subunit: hisZ (HCR03_02240).
2) 1-(5-Phospho-D-ribosyl)-ATP => Phosphoribosyl-AMP. 1-(5-Phospho-D-ribosyl)-ATP + H2O <=> Phosphoribosyl-AMP + Diphosphate (R04035, EC 3.6.1.31). Catalysed by phosphoribosyl-ATP pyrophosphohydrolase: hisE (HCR03_02275).
3) Phosphoribosyl-AMP => 5-(5-Phospho-D-ribosylaminoformimino)-1-(5-phosphoribosyl)-imidazole-4-carboxamide. Phosphoribosyl-AMP + H2O <=> 5-(5-Phospho-D-ribosylaminoformimino)-1-(5-phosphoribosyl)-imidazole-4-carboxamide (R04037, EC 3.5.4.19). Catalysed by phosphoribosyl-AMP cyclohydrolase: hisI (HCR03_02270).
4) 5-(5-Phospho-D-ribosylaminoformimino)-1-(5-phosphoribosyl)-imidazole-4-carboxamide <=> N-(5'-Phospho-D-1'-ribulosylformimino)-5-amino-1-(5''-phospho-D-ribosyl)-4-imidazolecarboxamide (R04640, EC 5.3.1.16). Catalysed by phosphoribosylformimino-5-aminoimidazole carboxamide ribotide isomerase: hisA (HCR03_02265).
5) N-(5'-Phospho-D-1'-ribulosylformimino)-5-amino-1-(5''-phospho-D-ribosyl)-4-imidazolecarboxamide => D-erythro-1-(Imidazol-4-yl)glycerol 3-phosphate. N-(5'-Phospho-D-1'-ribulosylformimino)-5-amino-1-(5''-phospho-D-ribosyl)-4-imidazolecarboxamide + L-Glutamine <=> D-erythro-1-(Imidazol-4-yl)glycerol 3-phosphate + 1-(5'-Phosphoribosyl)-5-amino-4-imidazolecarboxamide + L-Glutamate (R04558, EC 4.3.2.10). Catalysed by imidazole glycerol-phosphate synthase subunit HisF: hisF (HCR03_03520); imidazole glycerol-phosphate synthase subunit HisH: hisH (HCR03_03525).
6) D-erythro-1-(Imidazol-4-yl)glycerol 3-phosphate => 3-(Imidazol-4-yl)-2-oxopropyl phosphate. D-erythro-1-(Imidazol-4-yl)glycerol 3-phosphate <=> 3-(Imidazol-4-yl)-2-oxopropyl phosphate + H2O (R03457, EC 4.2.1.19). Catalysed by imidazoleglycerol-phosphate dehydratase: hisB (HCR03_02260).
7) 3-(Imidazol-4-yl)-2-oxopropyl phosphate <=> L-Histidinol phosphate. L-Histidinol phosphate + 2-Oxoglutarate <=> 3-(Imidazol-4-yl)-2-oxopropyl phosphate + L-Glutamate (R03243, EC 2.6.1.9). Catalysed by histidinol-phosphate aminotransferase: hisC (HCR03_02255).
8) L-Histidinol phosphate => L-Histidinol. L-Histidinol phosphate + H2O <=> L-Histidinol + Orthophosphate (R03013, EC 3.1.3.15). Catalysed by histidinol-phosphatase (PHP family): HCR03_02020.
9) L-Histidinol => L-Histidinal. L-Histidinol + NAD+ <=> L-Histidinal + NADH + H+ (R03012, EC 1.1.1.23). Catalysed by histidinol dehydrogenase: hisD (HCR03_02250).
10) L-Histidinal => L-Histidine. L-Histidinal + H2O + NAD+ <=> L-Histidine + NADH + H+ (R01163, EC 1.1.1.23). Catalysed by histidinol dehydrogenase: hisD.

[Further reactions]
  Imidazole-4-acetaldehyde => Imidazole-4-acetate. Imidazole-4-acetaldehyde + NAD+ + H2O <=> Imidazole-4-acetate + NADH + H+ (R04065, EC 1.2.1.3). Catalysed by aldehyde dehydrogenase (NAD+): HCR03_00280.

[Modules complete in this genome]
  Histidine biosynthesis, PRPP => histidine (M00026)
